Pyrimidine catabolism in Paracoccus homiensis DSM 17862
Subsystem of EMBL GEMs Paracoccus homiensis DSM 17862, a genome-scale metabolic model of Paracoccus homiensis DSM 17862. It holds 3 reactions and 2 genes.
The model file names no subsystems; reactions are grouped by the subsystem or pathway that their identifiers have in BiGG, VMH, KEGG or MetaCyc, so a group may be only a fragment of its pathway.

1. Dihydropyrimidinase (5,6-dihydrouracil) (DHPM1), EC 3.5.2.2
   5,6-dihydrouracil + H2O => H+ + N-Carbamoyl-beta-alanine  (cytosol)

2. B-ureidopropionase (UPPN), EC 3.5.1.6
   2 H+ + H2O + N-Carbamoyl-beta-alanine => Beta-Alanine + CO2 + Ammonium  (cytosol)
   Genes: WP_090735857.1

3. Dihydrouracil dehydrogenase (NADP) (DURAD), EC 1.3.1.2
   5,6-dihydrouracil + NADP+ <=> H+ + NADPH + Uracil  (cytosol)
   Genes: WP_090735813.1